Anaplerotic Reactions in Mobilicoccus pelagius NBRC 104925
Subsystem of EMBL GEMs Mobilicoccus pelagius NBRC 104925, a genome-scale metabolic model of Mobilicoccus pelagius NBRC 104925. It holds 6 reactions and 6 genes.
The model file names no subsystems; reactions are grouped by the subsystem or pathway that their identifiers have in BiGG, VMH, KEGG or MetaCyc, so a group may be only a fragment of its pathway.

1. Malic enzyme (NAD), EC 1.1.1.39
   L-Malate + NAD+ -> CO2 + NADH + Pyruvate  (cytosol)
   Genes: WP_009481807.1

2. Malic enzyme (NADP), EC 1.1.1.40
   L-Malate + NADP+ -> CO2 + NADPH + Pyruvate  (cytosol)
   Genes: WP_009483753.1

3. Inorganic diphosphatase, EC 3.6.1.1
   H2O + Diphosphate -> H+ + 2 Phosphate  (cytosol)
   Genes: WP_009482452.1 or WP_009482489.1

4. Inorganic triphosphatase, EC 3.6.1.25
   H2O + Inorganic triphosphate -> H+ + Phosphate + Diphosphate  (cytosol)
   Genes: WP_009482452.1

5. Phosphoenolpyruvate carboxylase, EC 4.1.1.31
   CO2 + H2O + Phosphoenolpyruvate -> H+ + Oxaloacetate + Phosphate  (cytosol)
   Genes: WP_009483261.1

6. Phosphoenolpyruvate carboxykinase, EC 4.1.1.49
   ATP + Oxaloacetate -> ADP + CO2 + Phosphoenolpyruvate  (cytosol)
   Genes: WP_009760634.1